IMP biosynthesis via de novo pathway in Rhodomicrobium udaipurense

Class: Purine metabolism. Proteins placed by automatic annotation (unreviewed entries).

Sub-pathway: IMP from 5-formamido-1-(5-phospho-D-ribosyl)imidazole-4-carboxamide
Step 1 of 1: IMP cyclohydrolase (EC 3.5.4.10); phosphoribosylaminoimidazolecarboxamide formyltransferase (EC 2.1.2.3). Genes: purH (JDN41_03570, A0A8I1GF80)
  IMP + H2O = 5-formamido-1-(5-phospho-D-ribosyl)imidazole-4-carboxamide [RHEA:18445]
  (6R)-10-formyltetrahydrofolate + 5-amino-1-(5-phospho-beta-D-ribosyl)imidazole-4-carboxamide = 5-formamido-1-(5-phospho-D-ribosyl)imidazole-4-carboxamide + (6S)-5,6,7,8-tetrahydrofolate [RHEA:22192]

Sub-pathway: N(1)-(5-phospho-D-ribosyl)glycinamide from 5-phospho-alpha-D-ribose 1-diphosphate
Step 1 of 2: amidophosphoribosyltransferase (EC 2.4.2.14). Genes: purF (JDN41_07980, A0A8I1GCU0)
  5-phospho-beta-D-ribosylamine + L-glutamate + diphosphate = 5-phospho-alpha-D-ribose 1-diphosphate + L-glutamine + H2O [RHEA:14905]
Step 2 of 2: phosphoribosylamine--glycine ligase (EC 6.3.4.13). Genes: purD (JDN41_11580, A0A8I1GG32)
  5-phospho-beta-D-ribosylamine + glycine + ATP = N(1)-(5-phospho-beta-D-ribosyl)glycinamide + ADP + phosphate + H(+) [RHEA:17453]

Sub-pathway: N(2)-formyl-N(1)-(5-phospho-D-ribosyl)glycinamide from N(1)-(5-phospho-D-ribosyl)glycinamide (10-formyl THF route)
Step 1 of 1: phosphoribosylglycinamide formyltransferase 1 (EC 2.1.2.2). Genes: purN (JDN41_13895, A0A8I1GJA4)
  N(1)-(5-phospho-beta-D-ribosyl)glycinamide + (6R)-10-formyltetrahydrofolate = N(2)-formyl-N(1)-(5-phospho-beta-D-ribosyl)glycinamide + (6S)-5,6,7,8-tetrahydrofolate + H(+) [RHEA:15053]

Sub-pathway: 5-amino-1-(5-phospho-D-ribosyl)imidazole from N(2)-formyl-N(1)-(5-phospho-D-ribosyl)glycinamide
Step 1 of 2: phosphoribosylformylglycinamidine synthase (EC 6.3.5.3). Genes: purL (JDN41_04035, A0A8I1GDZ4), purS (JDN41_04050, A0A8I1KJB7)
  N(2)-formyl-N(1)-(5-phospho-beta-D-ribosyl)glycinamide + L-glutamine + ATP + H2O = 2-formamido-N(1)-(5-O-phospho-beta-D-ribosyl)acetamidine + L-glutamate + ADP + phosphate + H(+) [RHEA:17129]
Step 1 of 2: phosphoribosylformylglycinamidine synthase (EC 6.3.5.3); glutaminase (EC 3.5.1.2). Genes: purQ (JDN41_04045, A0A8I1KGG5)
  N(2)-formyl-N(1)-(5-phospho-beta-D-ribosyl)glycinamide + L-glutamine + ATP + H2O = 2-formamido-N(1)-(5-O-phospho-beta-D-ribosyl)acetamidine + L-glutamate + ADP + phosphate + H(+) [RHEA:17129]
  L-glutamine + H2O = L-glutamate + NH4(+) [RHEA:15889]
Step 2 of 2: phosphoribosylformylglycinamidine cyclo-ligase (EC 6.3.3.1). Genes: purM (JDN41_13900, A0A8I1GGZ2)
  2-formamido-N(1)-(5-O-phospho-beta-D-ribosyl)acetamidine + ATP = 5-amino-1-(5-phospho-beta-D-ribosyl)imidazole + ADP + phosphate + H(+) [RHEA:23032]

Sub-pathway: 5-amino-1-(5-phospho-D-ribosyl)imidazole-4-carboxylate from 5-amino-1-(5-phospho-D-ribosyl)imidazole (N5-CAIR route)
Step 1 of 2: 5-(carboxyamino)imidazole ribonucleotide synthase (EC 6.3.4.18). Genes: purK (JDN41_05925, A0A8I1GDU0)
  5-amino-1-(5-phospho-beta-D-ribosyl)imidazole + hydrogencarbonate + ATP = 5-carboxyamino-1-(5-phospho-D-ribosyl)imidazole + ADP + phosphate + 2 H(+) [RHEA:19317]
Step 2 of 2: 5-(carboxyamino)imidazole ribonucleotide mutase (EC 5.4.99.18). Genes: purE (JDN41_05930, A0A8I1GGT0)
  5-carboxyamino-1-(5-phospho-D-ribosyl)imidazole + H(+) = 5-amino-1-(5-phospho-D-ribosyl)imidazole-4-carboxylate [RHEA:13193]

Sub-pathway: 5-amino-1-(5-phospho-D-ribosyl)imidazole-4-carboxamide from 5-amino-1-(5-phospho-D-ribosyl)imidazole-4-carboxylate
Step 1 of 2: phosphoribosylaminoimidazolesuccinocarboxamide synthase (EC 6.3.2.6). Genes: purC (JDN41_04055, A0A8I1KIK2)
  5-amino-1-(5-phospho-D-ribosyl)imidazole-4-carboxylate + L-aspartate + ATP = (2S)-2-[5-amino-1-(5-phospho-beta-D-ribosyl)imidazole-4-carboxamido]succinate + ADP + phosphate + 2 H(+) [RHEA:22628]
Step 2 of 2: adenylosuccinate lyase (EC 4.3.2.2). Genes: JDN41_01130 (A0A8I1GC37)
  N(6)-(1,2-dicarboxyethyl)-AMP = fumarate + AMP [RHEA:16853]
  (2S)-2-[5-amino-1-(5-phospho-beta-D-ribosyl)imidazole-4-carboxamido]succinate = 5-amino-1-(5-phospho-beta-D-ribosyl)imidazole-4-carboxamide + fumarate [RHEA:23920]

Sub-pathway: formate from 10-formyl-5,6,7,8-tetrahydrofolate
Step 1 of 1: formyltetrahydrofolate deformylase (EC 3.5.1.10). Genes: purU (JDN41_09650, A0A8I1GDD9)
  (6R)-10-formyltetrahydrofolate + H2O = (6S)-5,6,7,8-tetrahydrofolate + formate + H(+) [RHEA:19833]
